Pathway: Biosynthesis of various siderophores - Allofrancisella frigidaquae
KEGG pathway afri00975
Organism: Allofrancisella frigidaquae (Prokaryotes > Bacteria > other Gammaproteobacteria > Allofrancisella)
Derived from the reference map by orthology, which does not show that the pathway is active here.
Only part of this genome's gene assignments is listed here.
Class: Metabolism > Biosynthesis of other secondary metabolites

Reactions
Links L-Aspartate 4-semialdehyde and L-2,4-Diaminobutanoate. L-Glutamate + L-Aspartate 4-semialdehyde <=> 2-Oxoglutarate + L-2,4-Diaminobutanoate (R06977, EC 2.6.1.76). Catalysed by diaminobutyrate-2-oxoglutarate transaminase: E3E15_00650.
Links L-2,4-Diaminobutanoate and 1,3-Diaminopropane. L-2,4-Diaminobutanoate <=> 1,3-Diaminopropane + CO2 (R07650, EC 4.1.1.86). Catalysed by L-2,4-diaminobutyrate decarboxylase: E3E15_00645.
Cadaverine + FADH2 + Oxygen <=> N-Hydroxycadaverine + FAD + H2O (R13598, EC 1.14.13.-). Catalysed by putrescine/cadaverine/1,3-diaminopropane N-hydroxylase: E3E15_00635.
